MYH8: predicted functional interactions
Reactome functional interaction network. Organism: Homo sapiens.

- MYH8 has a predicted functional interaction (classifier score) with MYH1 (0.90), MYH13 (0.96), MYH2 (0.93), MYH4 (0.98), MYH7 (0.90), MYL11 (0.96), MYL5 (0.89), MYL6 (0.88), MYL6B (0.93).